One subsystem of AGORA2 Micromonospora aurantiaca ATCC 27029, a genome-scale metabolic model of Micromonospora aurantiaca ATCC 27029, version 2.01: 17 reactions and 21 genes.
Reactions are grouped by the subsystem they have in other AGORA2 strains.

1. Adenosylhomocysteinase, EC 3.3.1.1
   S-Adenosyl-L-homocysteine + H2O ⇌ Adenosine + L-homocysteine  (cytoplasm)
   Genes: g.2745.peg.984 or g.2745.peg.2178

2. O-Acetyl-L-homoserine acetate-lyase, EC 2.5.1.49
   O-Acetyl-L-homoserine + Reduced thioredoxin + thiosulfate(2-) ⇌ Acetate + H+ + L-homocysteine + Sulfite + Oxidized thioredoxin  (cytoplasm)
   Genes: 644283.3.peg.1897

3. cysteine synthase (Thiosulfate), EC 2.5.1.47
   O-Acetyl-L-serine + Reduced thioredoxin + thiosulfate(2-) ⇌ Acetate + L-cysteine + H+ + Sulfite + Oxidized thioredoxin  (cytoplasm)
   Genes: 644283.3.peg.42 or 644283.3.peg.4407

4. Cysteine Desulfhydrase, EC 4.4.1.1
   L-cysteine + H2O → Hydrogen sulfide + Ammonium + Pyruvate  (cytoplasm)
   Genes: g.2745.peg.622 or g.2745.peg.6106

5. O-acetylhomoserine (thiol)-lyase, EC 2.5.1.49
   O-Acetyl-L-homoserine + Hydrogen sulfide → Acetate + H+ + L-homocysteine  (cytoplasm)
   Genes: 644283.3.1897.peg

6. Cystathionine Beta-Synthase, EC 4.2.1.22
   L-homocysteine + L-serine → L-cystathionine + H2O  (cytoplasm)
   Genes: 644283.3.1639_8.peg or 644283.3.42_7.peg or 644283.3.4407_7.peg

7. Cystathionine G-Lyase, EC 4.4.1.1
   L-cystathionine + H2O → 2-Oxobutanoate + L-cysteine + Ammonium  (cytoplasm)
   Genes: g.2745.peg.622 or g.2745.peg.6106

8. cystathionine b-lyase, EC 4.4.1.8
   L-cystathionine + H2O → L-homocysteine + Ammonium + Pyruvate  (cytoplasm)
   Genes: 644283.3.2327_12.peg

9. Methionine Synthase, EC 2.1.1.13
   5-Methyltetrahydrofolate + L-homocysteine → H+ + L-methionine + 5,6,7,8-Tetrahydrofolate  (cytoplasm)
   Genes: 644283.3.4014.peg

10. Methionine Adenosyltransferase, EC 2.5.1.6
   ATP + H2O + L-methionine → S-Adenosyl-L-methionine + phosphate + Diphosphate  (cytoplasm)
   Genes: g.2745.peg.3520 or g.2745.peg.1690

11. L-methionine-S-oxide reductase, reversible, EC 1.8.4.13, 1.8.4.14
   L-Methionine Sulfoxide + Reduced thioredoxin ⇌ H2O + L-methionine + Oxidized thioredoxin  (cytoplasm)
   Genes: g.2745.peg.6116

12. cysteine synthase, EC 2.5.1.47
   O-Acetyl-L-serine + Hydrogen sulfide → Acetate + L-cysteine + H+  (cytoplasm)
   Genes: 644283.3.1639_8.peg or 644283.3.42_7.peg or 644283.3.4407_7.peg

13. O-succinylhomoserine lyase (H2S), irreversible, EC 4.2.99.9
   Hydrogen sulfide + O-Succinyl-L-homoserine → H+ + L-homocysteine + Succinate  (cytoplasm)
   Genes: g.2745.peg.3393

14. 3-Mercaptopyruvate Sulfurtransferase, EC 2.8.1.2
   hydrogen cyanide + 3-mercaptopyruvate → H+ + Pyruvate + thiocyanate  (cytoplasm)
   Genes: g.2745.peg.571

15. RE3009C
   Phosphoadenosine phosphosulfate + Reduced thioredoxin → 2 H+ + adenosine 3,5-bismonophosphate(4-) + Sulfite + Oxidized thioredoxin  (cytoplasm)
   Genes: g.2745.peg.4696 and g.2745.peg.4696

16. Serine acetyltransferase (EC 2.3.1.30)
   Acetyl-CoA + L-serine → O-Acetyl-L-serine + CoA  (cytoplasm)
   Genes: 644283.3.1127_3.peg

17. L-Serine Ammonia-Lyase Ec:4.3.1.17
   L-serine → Ammonium + Pyruvate  (cytoplasm)
   Genes: g.2745.peg.4591 and g.2745.peg.4591

Subsystem: Methionine and cysteine metabolism